# Riok2
Organism: Mus musculus (translated from human by orthology)
Identifier: Q9CQS5
Protein name: Serine/threonine-protein kinase RIO2

Regulation collected from pathway and interaction resources:
- Plk1 (Serine/threonine-protein kinase PLK1) activates Riok2 [PhosphoSite, REACH, RLIMS-P, SIGNOR, Sparser, iPTMnet; PMID 21880710, 28821723, 33946813]
- Signalling regulators without a cited paper, each acts on Riok2: Rps6ka1, Rps6ka3 [PhosphoSite]
- Ar (Androgen receptor) regulates transcription of Riok2 [HTRIdb; PMID 20610535]
- E2f4 (Transcription factor E2F4) regulates transcription of Riok2 [HTRIdb; PMID 17531812]
- Foxp3 (Forkhead box protein P3) regulates transcription of Riok2 [HTRIdb; PMID 20554955]
- Phosphorylation at Ser337 by Plk1 [PhosphoSite, REACH, RLIMS-P, SIGNOR; PMID 21880710, 28821723]
- Phosphorylation at Ser478 by Rps6ka1 [PhosphoSite]; Rps6ka3 [PhosphoSite]